CDP-diacylglycerol biosynthesis in Plasmodium vinckei petteri

Class: Phospholipid metabolism. Proteins placed by automatic annotation (unreviewed entries).

Sub-pathway: CDP-diacylglycerol from sn-glycerol 3-phosphate
Step 3 of 3: phosphatidate cytidylyltransferase (EC 2.7.7.41). Genes: PVPCR_1003770 (W7AP86)
  a 1,2-diacyl-sn-glycero-3-phosphate + CTP + H(+) = a CDP-1,2-diacyl-sn-glycerol + diphosphate [RHEA:16229]
